One subsystem of AGORA2 Eubacterium plexicaudatum ASF492, a genome-scale metabolic model of Eubacterium plexicaudatum ASF492, version 2.01: 7 reactions and 9 genes.

reaction | equation | compartment | EC | gene rule | PMID
Alanine Racemase | L-alanine ⇌ D-alanine | cytosol | 5.1.1.1 | C823_RS01795 or C823_RS04120 | -
D-alanine--D-alanine ligase (EC 6.3.2.4) | 2 D-alanine + ATP → ADP + D-Alanyl-D-alanine + H+ + phosphate | cytosol | 6.3.2.4 | - | -
Argininosuccinate Synthase | L-aspartate + ATP + L-citrulline → AMP + N(omega)-(L-Arginino)succinate + H+ + Diphosphate | cytosol | 6.3.4.5 | C823_RS26110 | -
Argininosuccinate Lyase | N(omega)-(L-Arginino)succinate ⇌ L-arginine + Fumarate | cytosol | 4.3.2.1 | C823_RS27395 | -
Asparagine Synthase (Glutamine-Hydrolysing) | L-aspartate + ATP + L-glutamine + H2O → AMP + L-asparagine + L-glutamate + H+ + Diphosphate | cytosol | 6.3.5.4 | C823_RS24025 or C823_RS04230 | -
Aspartate Transaminase | 2-Oxoglutarate + L-aspartate ⇌ L-glutamate + Oxaloacetate | cytosol | 2.6.1.1 | C823_RS18010 or C823_RS06300 | -
asparagine synthetase | L-aspartate + ATP + Ammonium → AMP + L-asparagine + H+ + Diphosphate | cytosol | 6.3.1.1 | C823_RS04620 | -

Genes: C823_RS01795, C823_RS04120, C823_RS27395, C823_RS26110, C823_RS24025, C823_RS04230, C823_RS04620, C823_RS18010, C823_RS06300

Subsystem: Alanine and aspartate metabolism